A KEGG organism pathway
Organism: Saccharomyces eubayanus (Eukaryotes > Fungi > Ascomycetes > Saccharomycetes)
The steps and any description are KEGG's general ones. This genome's genes are matched to them by orthology.

[Genes]
- DI49_4371: YKU70-like protein [K10884]
- DI49_4194: YKU80-like protein [K10885]
- DI49_2407: DNL4-like protein [K10777; EC 6.5.1.1]
- DI49_4497: RAD50-like protein [K10866; EC 3.6.-.-]
- DI49_4308: MRE11-like protein [K10865]
- DI49_0545: XRS2-like protein [K10868]
- DI49_0763: POL4-like protein [K10981; EC 2.7.7.7]
- DI49_3264: RAD27-like protein [K04799; EC 3.1.-.-]
- DI49_1884: LIF1-like protein [K10982]
- DI49_3775: NEJ1-like protein [K10983]

Name of this pathway: Non-homologous end-joining - Saccharomyces eubayanus
KEGG pathway seub03450
Class: Genetic Information Processing > Replication and repair
